Tetrahydrofolate biosynthesis in Lacibacter luteus

Class: Cofactor biosynthesis. Proteins placed by automatic annotation (unreviewed entries).

Sub-pathway: 2-amino-4-hydroxy-6-hydroxymethyl-7,8-dihydropteridine diphosphate from 7,8-dihydroneopterin triphosphate
Step 3 of 4: dihydroneopterin aldolase (EC 4.1.2.25). Genes: folB (ESA94_18665, A0A4Q1CEP6)
  7,8-dihydroneopterin = 6-hydroxymethyl-7,8-dihydropterin + glycolaldehyde [RHEA:10540]

Sub-pathway: 5,6,7,8-tetrahydrofolate from 7,8-dihydrofolate
Step 1 of 1: dihydrofolate reductase (EC 1.5.1.3). Genes: ESA94_05240 (A0A4Q1CNK9)
  (6S)-5,6,7,8-tetrahydrofolate + NADP(+) = 7,8-dihydrofolate + NADPH + H(+) [RHEA:15009]

Not placed at a step:
Other members. Genes: folK (ESA94_04910, A0A4Q1CNF4)
